Organism: Mesorhizobium erdmanii. Proteins placed by automatic annotation (unreviewed entries).

Sub-pathway: CO(2) and NH(3) from urea (urease route)
Step 1 of 1: urease (EC 3.5.1.5). Genes: ureA (EB233_02830, A0A6M7UBB9), ureB (EB233_02845, A0A6M7UBJ7), ureC (EB233_02860, A0A6M7UUE0)
  urea + 2 H2O + H(+) = hydrogencarbonate + 2 NH4(+) [RHEA:20557]

Pathway: urea degradation (nitrogen metabolism) in Mesorhizobium erdmanii.
